L-homocysteine biosynthesis in Naganishia liquefaciens

Class: Amino-acid biosynthesis. Proteins placed by automatic annotation (unreviewed entries).

Sub-pathway: L-homocysteine from S-adenosyl-L-homocysteine
Step 1 of 1: adenosylhomocysteinase (EC 3.13.2.1). Genes: NliqN6_2877 (A0A8H3TTP1)
  S-adenosyl-L-homocysteine + H2O = L-homocysteine + adenosine [RHEA:21708]
